Lipopolysaccharide biosynthesis in Commensalibacter intestini

Class: Bacterial outer membrane biogenesis. Proteins placed by automatic annotation (unreviewed entries).

Member: 3-deoxy-8-phosphooctulonate synthase (EC 2.5.1.55). Genes: kdsA (HK18_02355, A0A251ZXN8)
  D-arabinose 5-phosphate + phosphoenolpyruvate + H2O = 3-deoxy-alpha-D-manno-2-octulosonate-8-phosphate + phosphate [RHEA:14053]
